Riboflavin biosynthesis in Serinicoccus hydrothermalis

Class: Cofactor biosynthesis. Proteins placed by automatic annotation (unreviewed entries).

Sub-pathway: 2-hydroxy-3-oxobutyl phosphate from D-ribulose 5-phosphate
Step 1 of 1: 3,4-dihydroxy-2-butanone-4-phosphate synthase (EC 4.1.99.12); GTP cyclohydrolase II (EC 3.5.4.25). Genes: SGUI_2762 (A0A1B1NFG0)
  D-ribulose 5-phosphate = (2S)-2-hydroxy-3-oxobutyl phosphate + formate + H(+) [RHEA:18457]
  GTP + 4 H2O = 2,5-diamino-6-hydroxy-4-(5-phosphoribosylamino)-pyrimidine + formate + 2 phosphate + 3 H(+) [RHEA:23704]

Sub-pathway: 5-amino-6-(D-ribitylamino)uracil from GTP
Step 1 of 4: GTP cyclohydrolase II (EC 3.5.4.25). Genes: ribA (SGUI_0498, A0A1B1N913)
  GTP + 4 H2O = 2,5-diamino-6-hydroxy-4-(5-phosphoribosylamino)-pyrimidine + formate + 2 phosphate + 3 H(+) [RHEA:23704]
Step 2 of 4: diaminohydroxyphosphoribosylaminopyrimidine deaminase (EC 3.5.4.26); 5-amino-6-(5-phosphoribosylamino)uracil reductase (EC 1.1.1.193). Genes: SGUI_2760 (A0A1B1NFE3)
  2,5-diamino-6-hydroxy-4-(5-phosphoribosylamino)-pyrimidine + H2O + H(+) = 5-amino-6-(5-phospho-D-ribosylamino)uracil + NH4(+) [RHEA:21868]
  5-amino-6-(5-phospho-D-ribitylamino)uracil + NADP(+) = 5-amino-6-(5-phospho-D-ribosylamino)uracil + NADPH + H(+) [RHEA:17845]

Sub-pathway: riboflavin from 2-hydroxy-3-oxobutyl phosphate and 5-amino-6-(D-ribitylamino)uracil
Step 1 of 2: 6,7-dimethyl-8-ribityllumazine synthase (EC 2.5.1.78). Genes: ribH (SGUI_2763, A0A1B1NFG3)
  (2S)-2-hydroxy-3-oxobutyl phosphate + 5-amino-6-(D-ribitylamino)uracil = 6,7-dimethyl-8-(1-D-ribityl)lumazine + phosphate + 2 H2O + H(+) [RHEA:26152]
